DTMP biosynthesis via salvage pathway in Spodoptera exigua

Class: Pyrimidine metabolism. Proteins placed by automatic annotation (unreviewed entries).

Sub-pathway: dTMP from thymine
Step 1 of 2: thymidine phosphorylase (EC 2.4.2.4); pyrimidine-nucleoside phosphorylase (EC 2.4.2.2). Genes: HW555_014294 (A0A835G3D3)
  thymidine + phosphate = 2-deoxy-alpha-D-ribose 1-phosphate + thymine [RHEA:16037]
